A KEGG organism pathway
Organism: Vallitalea pronyensis (Prokaryotes > Bacteria > Clostridia > Vallitalea)
Projected from a reference pathway through KEGG orthologs, so not all of it need apply to this organism.

Reaction sequence 1
Step 1: D-Glucose 1-phosphate => dTDP-glucose. dTTP + D-Glucose 1-phosphate <=> Diphosphate + dTDP-glucose (R02328, EC 2.7.7.24). Catalysed by glucose-1-phosphate thymidylyltransferase: rfbA (HZI73_21890).
Step 2: dTDP-glucose => dTDP-4-oxo-6-deoxy-D-glucose. dTDP-glucose <=> dTDP-4-oxo-6-deoxy-D-glucose + H2O (R06513, EC 4.2.1.46). Catalysed by dTDP-glucose 4,6-dehydratase: rfbB (HZI73_21880).
Step 3: dTDP-4-oxo-6-deoxy-D-glucose <=> dTDP-4-dehydro-beta-L-rhamnose (R06514, EC 5.1.3.13). Catalysed by dTDP-4-dehydrorhamnose 3,5-epimerase: rfbC (HZI73_21885).
Step 4: dTDP-4-dehydro-beta-L-rhamnose => dTDP-L-rhamnose. dTDP-L-rhamnose + NADP+ <=> dTDP-4-dehydro-beta-L-rhamnose + NADPH + H+ (R02777, EC 1.1.1.133). Catalysed by dTDP-4-dehydrorhamnose reductase: rfbD (HZI73_21895).

This pathway is Polyketide sugar unit biosynthesis - Vallitalea pronyensis.
KEGG pathway vpy00523
Class: Metabolism > Metabolism of terpenoids and polyketides

Modules complete in this genome
  dTDP-L-Rha biosynthesis, Glc-1P => dTDP-L-Rha (M00793)
